Adenosylcobalamin biosynthesis in Paenibacillus dendrobii

Class: Cofactor biosynthesis. Proteins placed by automatic annotation (unreviewed entries).

Sub-pathway: adenosylcobalamin from cob(II)yrinate a,c-diamide
Step 2 of 7: corrinoid adenosyltransferase (EC 2.5.1.17). Genes: GRF59_11005 (A0A7X3IIV9)
  2 cob(II)yrinate a,c diamide + reduced [electron-transfer flavoprotein] + 2 ATP = 2 adenosylcob(III)yrinate a,c-diamide + 2 triphosphate + oxidized [electron-transfer flavoprotein] + 3 H(+) [RHEA:11528]
  2 cob(II)alamin + reduced [electron-transfer flavoprotein] + 2 ATP = 2 adenosylcob(III)alamin + 2 triphosphate + oxidized [electron-transfer flavoprotein] + 3 H(+) [RHEA:28671]
Step 5 of 7: adenosylcobinamide-phosphate guanylyltransferase (EC 2.7.7.62); adenosylcobinamide kinase (EC 2.7.1.156). Genes: cobU (GRF59_12045, A0A7X3LG47)
  adenosylcob(III)inamide phosphate + GTP + H(+) = adenosylcob(III)inamide-GDP + diphosphate [RHEA:22712]
  adenosylcob(III)inamide + ATP = adenosylcob(III)inamide phosphate + ADP + H(+) [RHEA:15769]
  adenosylcob(III)inamide + GTP = adenosylcob(III)inamide phosphate + GDP + H(+) [RHEA:15765]
Step 7 of 7: adenosylcobinamide-GDP ribazoletransferase (EC 2.7.8.26). Genes: cobS (GRF59_12040, A0A7X3LHM4)
  alpha-ribazole 5'-phosphate + adenosylcob(III)inamide-GDP = adenosylcob(III)alamin 5'-phosphate + GMP + H(+) [RHEA:23560]
  alpha-ribazole + adenosylcob(III)inamide-GDP = adenosylcob(III)alamin + GMP + H(+) [RHEA:16049]

Not placed at a step:
Other members. Genes: cobD (GRF59_12075, A0A7X3II58), cobQ (GRF59_12035, A0A7X3LIK0)
